Vesicle trafficking > post-Golgi trafficking > vesicle tethering > HOPS/CORVET tethering complexes > component VPS33
Oryza alta, MapMan bin assignment (PLAZA 5.0)

Identifier: 22.3.4.9.4
Parent bin: Vesicle trafficking > post-Golgi trafficking > vesicle tethering > HOPS/CORVET tethering complexes

Genes assigned to this bin (2):
- GWHGAZTO028481
- GWHGAZTO078091
